Lipid metabolism > galactolipid and sulfolipid biosynthesis > digalactosyldiacylglycerol synthase (DGD)
Lupinus albus, MapMan bin assignment (PLAZA 5.0)

Identifier: 5.3.3
Parent bin: Lipid metabolism > galactolipid and sulfolipid biosynthesis

Genes assigned to this bin (5):
- Lalb_Chr25g0287991
- Lalb_Chr19g0127091
- Lalb_Chr02g0154451
- Lalb_Chr20g0111361
- Lalb_Chr01g0021081
